Organism: Bos indicus x Bos taurus. Proteins placed by automatic annotation (unreviewed entries).

Member: tRNA 4-demethylwyosine synthase (AdoMet-dependent) (EC 4.1.3.44). Genes: LOC113883197 (A0A4W2DSE6)
  N(1)-methylguanosine(37) in tRNA(Phe) + pyruvate + S-adenosyl-L-methionine = 4-demethylwyosine(37) in tRNA(Phe) + 5'-deoxyadenosine + L-methionine + CO2 + H2O [RHEA:36347]
Member: tRNA(Phe) 7-[(3-amino-3-carboxypropyl)-4-demethylwyosine(37)-N(4)]-methyltransferase (EC 2.1.1.282). Genes: TYW3 (A0A4W2F2P1)
  4-demethyl-7-[(3S)-3-amino-3-carboxypropyl]wyosine(37) in tRNA(Phe) + S-adenosyl-L-methionine = 7-[(3S)-3-amino-3-carboxypropyl]wyosine(37) in tRNA(Phe) + S-adenosyl-L-homocysteine + H(+) [RHEA:36635]

Pathway: wybutosine-tRNA(Phe) biosynthesis (trna modification) in Bos indicus x Bos taurus.
